Coenzyme A biosynthesis in Pedobacter ginsengisoli

Class: Cofactor biosynthesis. Proteins placed by automatic annotation (unreviewed entries).

Sub-pathway: CoA from (R)-pantothenate
Step 1 of 5: pantothenate kinase (EC 2.7.1.33). Genes: coaX (CPT03_17180, A0A2D1U972)
  (R)-pantothenate + ATP = (R)-4'-phosphopantothenate + ADP + H(+) [RHEA:16373]
Step 3 of 5: phosphopantothenoylcysteine decarboxylase (EC 4.1.1.36); phosphopantothenate--cysteine ligase (CTP) (EC 6.3.2.5). Genes: coaBC (CPT03_00190, A0A2D1U069)
  N-[(R)-4-phosphopantothenoyl]-L-cysteine + H(+) = (R)-4'-phosphopantetheine + CO2 [RHEA:16793]
  (R)-4'-phosphopantothenate + L-cysteine + CTP = N-[(R)-4-phosphopantothenoyl]-L-cysteine + CMP + diphosphate + H(+) [RHEA:19397]
Step 4 of 5: pantetheine-phosphate adenylyltransferase (EC 2.7.7.3). Genes: coaD (CPT03_02035, A0A2D1U160)
  (R)-4'-phosphopantetheine + ATP + H(+) = 3'-dephospho-CoA + diphosphate [RHEA:19801]
Step 5 of 5: dephospho-CoA kinase (EC 2.7.1.24). Genes: coaE (CPT03_01405, A0A2D1U0S9)
  3'-dephospho-CoA + ATP = ADP + CoA + H(+) [RHEA:18245]
